Organism: Oryza sativa Kitaake
Source: MapMan bin assignment (PLAZA 5.0)

Genes assigned to this bin (1):
- OsKitaake09g067000

MapMan bin: Protein biosynthesis > ribosome biogenesis > small ribosomal subunit (SSU) > SSU processome > pre-40S ribosomal subunit nuclear assembly > assembly factor (ENP1)
Identifier: 17.1.3.2.1.5
Parent bin: Protein biosynthesis > ribosome biogenesis > small ribosomal subunit (SSU) > SSU processome > pre-40S ribosomal subunit nuclear assembly
